One subsystem of Gut microbiome atlas model msp_0102, a genome-scale metabolic model of unclassified Bacteroides (metagenomic species pangenome msp_0102): 11 reactions.
The model file names no subsystems; reactions are grouped by the subsystem or pathway that their identifiers have in BiGG, VMH, KEGG or MetaCyc, so a group may be only a fragment of its pathway.

reaction | equation | compartment | EC | gene rule | PMID
GTP 7,8-8,9-dihydrolase (pyrophosphate-forming) | 3 H2O + GTP → PPi + Formate + H+ + 2,5-Diamino-6-(5'-phosphoribosylamino)-4-pyrimidineone | cytosol | 3.5.4.25 | - | -
2,5-Diamino-6-hydroxy-4-(5-phosphoribosylamino)-pyrimidine | H2O + H+ + 2,5-Diamino-6-(5'-phosphoribosylamino)-4-pyrimidineone → NH3 + 5-Amino-6--5-phosphoribosylaminouracil | cytosol | 3.5.4.26 | - | -
5-amino-6-(5-phosphoribitylamino)uracil:NADP+ 1'-oxidoreductase | NADPH + H+ + 5-Amino-6--5-phosphoribosylaminouracil → NADP + 5-Amino-6--5-phosphoribitylaminouracil | cytosol | 1.1.1.193 | - | -
pyrimidine phosphatase | H2O + 5-Amino-6--5-phosphoribitylaminouracil → Phosphate + H+ + 4--1-D-Ribitylamino-5-aminouracil | cytosol | 3.1.3.- | - | -
6,7-Dimethyl-8-(1-D-ribityl)lumazine:6,7-dimethyl-8-(1-D-ribityl) | 4--1-D-Ribitylamino-5-aminouracil + 3-4-dihydroxy-2-butanone4-phosphate ⇌ 2 H2O + Phosphate + H+ + 6-7-Dimethyl-8--1-D-ribityllumazine | cytosol | 2.5.1.9 | - | -
6,7-Dimethyl-8-(1-D-ribityl)lumazine:6,7-dimethyl-8-(1-D-ribityl) | 2 6-7-Dimethyl-8--1-D-ribityllumazine → Riboflavin + 4--1-D-Ribitylamino-5-aminouracil | cytosol | 2.5.1.9 | - | -
ATP:riboflavin 5'-phosphotransferase | ATP + Riboflavin → ADP + FMN | cytosol | 2.7.1.26 | - | -
FAD nucleotidohydrolase | AMP + FMN → H2O + FAD | cytosol | 3.6.1.9, 3.6.1.18 | - | -
ATP:FMN adenylyltransferase | ATP + FMN → PPi + FAD | cytosol | 2.7.7.2 | - | -
Riboflavin-5-phosphate phosphohydrolase (acid optimum) | H2O + FMN → Phosphate + H+ + Riboflavin | cytosol | 3.1.3.2 | - | -
3,4-Dihydroxy-2-butanone 4-phosphate synthase | D-Ribulose5-phosphate → Formate + H+ + 3-4-dihydroxy-2-butanone4-phosphate | cytosol | 4.1.99.12 | - | -

Subsystem: Riboflavin metabolism